Toll and Imd signaling pathway - Kryptolebias marmoratus (mangrove rivulus)
KEGG pathway kmr04624
Organism: Kryptolebias marmoratus (mangrove rivulus) (Eukaryotes > Animals > Fishes > other Teleostei)
Derived from the reference map by orthology, which does not show that the pathway is active here.
Class: Organismal Systems > Immune system

Interactions and regulation (reference wiring, genes placed by orthology)
- Key: -> activation, -| inhibition, => induced expression, =| repressed expression, --- binding, -+- dissociation, ..> indirect effect, -/- lost interaction, ... state change.
- irak4 --- myd88; irak1
- irak1 -> nfkbiaa/nfkbiab (phosphorylation)
- nfkbiaa/nfkbiab --- rel
- fbxw11a -> nfkbiaa/nfkbiab (ubiquitination)
- duox -> Hydrogen peroxide
- mapk13 group (mapk13, mapk12a, mapk14a, mapk14b, mapk12b, mapk11, zgc:171775) -> atf2 (phosphorylation)
- ube2d4 group (ube2d4, ube2d2, 108228324 [UBE2D], 108242687 [UBE2D], 108251675 [UBE2D]) --- ube2v2/ube2v1/108229188 [UBE2V]; birc2
- ube2v2/ube2v1/108229188 [UBE2V] --- ube2nb/ube2na
- birc2 --- ube2nb/ube2na
- birc2 --- casp8/casp10/108238318 [CASP8] (ubiquitination)
- casp8/casp10/108238318 [CASP8] --- fadd
- map3k7/108245043 [MAP3K7] -> map2k7 (phosphorylation)
- map3k7/108245043 [MAP3K7] --- tab2
- map2k7 -> mapk10/mapk8a/mapk9 (phosphorylation)
- ikbkb -> nfkb1 (phosphorylation)
- faf1 -| nfkb1

Genes
- fadd (108237856): protein FADD [K02373]
- nfkb1 (108228584): nuclear factor NF-kappa-B p105 subunit [K02580]
- fbxw11a (108242388): F-box/WD repeat-containing protein 11a isoform X2 [K03362]
- casp8 (108238317): caspase-8 [K04398; EC 3.4.22.61]
- 108238318: caspase-8-like [K04398; EC 3.4.22.61]
- casp10 (108239714): caspase-8 isoform X1 [K04398; EC 3.4.22.61]
- tab2 (108246525): TAK1-binding protein 2 [K04404]
- 108245043: mitogen-activated protein kinase kinase kinase 7-like isoform X1 [K04427; EC 2.7.11.25]
- map3k7 (108251536): mitogen-activated protein kinase kinase kinase 7 isoform X1 [K04427; EC 2.7.11.25]
- map3k4 (108234108): mitogen-activated protein kinase kinase kinase 4 isoform X3 [K04428; EC 2.7.11.25]
- map2k7 (108242723): dual specificity mitogen-activated protein kinase kinase 7 isoform X1 [K04431; EC 2.7.12.2]
- mapk10 (108230987): mitogen-activated protein kinase 10 isoform X1 [K04440; EC 2.7.11.24]
- mapk8a (108234067): mitogen-activated protein kinase 8 isoform X1 [K04440; EC 2.7.11.24]
- mapk9 (108240588): mitogen-activated protein kinase 9 isoform X1 [K04440; EC 2.7.11.24]
- mapk13 (108233125): mitogen-activated protein kinase 13 isoform X1 [K04441; EC 2.7.11.24]
- zgc:171775 (108233159): STKc_p38 domain-containing protein [K04441; EC 2.7.11.24]
- mapk12a (108237567): mitogen-activated protein kinase 12 [K04441; EC 2.7.11.24]
- mapk14a (108244594): mitogen-activated protein kinase 14A isoform X1 [K04441; EC 2.7.11.24]
- mapk14b (108246862): mitogen-activated protein kinase 14B isoform X1 [K04441; EC 2.7.11.24]
- mapk12b (108251045): mitogen-activated protein kinase 12b isoform X1 [K04441; EC 2.7.11.24]
- mapk11 (108251047): mitogen-activated protein kinase 11 isoform X1 [K04441; EC 2.7.11.24]
- jun (108230559): transcription factor AP-1 [K04448]
- 108238338: transcription factor AP-1 [K04448]
- atf2 (108239783): cyclic AMP-dependent transcription factor ATF-2 [K04450]
- myd88 (108230293): myeloid differentiation primary response protein MyD88 [K04729]
- irak1 (108228236): interleukin-1 receptor-associated kinase 1 [K04730; EC 2.7.11.1]
- irak4 (108246966): interleukin-1 receptor-associated kinase 4 [K04733; EC 2.7.11.1]
- nfkbiaa (108231757): nuclear factor of kappa light polypeptide gene enhancer in B-cells inhibitor, alpha a [K04734]
- nfkbiab (108241774): nuclear factor of kappa light polypeptide gene enhancer in B-cells inhibitor, alpha b [K04734]
- 108228324: ubiquitin-conjugating enzyme E2 2-like [K06689; EC 2.3.2.23]
- ube2d4 (108236573): ubiquitin-conjugating enzyme E2 D4 [K06689; EC 2.3.2.23]
- ube2d2 (108237978): ubiquitin-conjugating enzyme E2 D2 [K06689; EC 2.3.2.23]
- 108242687: ubiquitin-conjugating enzyme E2 D4-like [K06689; EC 2.3.2.23]
- 108251675: ubiquitin-conjugating enzyme E2 D2-like isoform X2 [K06689; EC 2.3.2.23]
- ikbkb (108233707): inhibitor of nuclear factor kappa-B kinase subunit beta [K07209; EC 2.7.11.10]
- rel (108248910): proto-oncogene c-Rel [K09254]
- ank2b (108244260): ankyrin-2 [K09255]
- ank2a (108246274): ankyrin-2 [K09255]
- ube2nb (108235081): ubiquitin-conjugating enzyme E2Nb [K10580; EC 2.3.2.23]
- ube2na (108239908): ubiquitin-conjugating enzyme E2Na [K10580; EC 2.3.2.23]
- 108229188: ubiquitin-conjugating enzyme E2 variant [K10704]
- ube2v2 (108241721): ubiquitin-conjugating enzyme E2 variant [K10704]
- ube2v1 (108249566): ubiquitin-conjugating enzyme E2 variant [K10704]
- duox (108229956): dual oxidase 1 [K13411; EC 1.6.3.1, 1.11.1.-]
- birc2 (108237026): baculoviral IAP repeat-containing protein 2 [K16060]
- faf1 (108230798): FAS-associated factor 1 [K20703]
